Organism: Bacteroides pyogenes DSM 20611 = JCM 6294
Category: Metabolite Pathway / Metabolic
Propagated by homology from SMP0000984

## Reactions among these elements
1. Amylose => Glycogen; enzyme: 1,4-alpha-glucan branching enzyme
2. α-D-Glucose <=> β-D-Glucose

## Compounds and other labels in the diagram
Adenosine diphosphate; Adenosine triphosphate; ADP-glucose; Amylose; Fructose 1,6-bisphosphate; Glycogen; Hydrogen Ion; Magnesium; Phosphate; Pyridoxal 5'-phosphate; Pyrophosphate; Water; α,α-trehalose; α-D-Glucose; α-D-glucose-1-phosphate; β-D-Glucose; β-D-Glucose 6-phosphate

## Summary
Threhalose biosynthesis begins with an Alpha-D-glucose-1-phosphate interacting with an ATP through a glucose-1-phosphate adenylyltransferase resulting in the release of a pyrophosphate and an ADP-glucose. The latter compound interacts in a reversible reaction with an amylose through a glycogen synthase resulting in the release of an ADP and an amylose. Amylose then interacts in a reversible reaction with 1,4-α-glucan branching enzyme resulting in a glycogen Glycogen can also be produced by a reversible reaction with Amylose through a maltodextrin phosphorylase, releasing a phosphate and a glycogen. Glycogen is then transformed into trehalose through a glycogen debranching enzyme. Alpha Alpha Trehalose can be degraded by reacting with with a water molecule through a cytoplasmic trehalase resulting in the release of a Beta-D-glucose and an Alpha-D-glucose.phosphorylated resulting in a Beta-D-glucose 6-phosphate. This compound is phosphorylated and can then join glycolysis Alpha Alpha Trehalose can be degraded in the periplasmic space by reacting with with a water molecule through a periplasmic trehalase resulting in the release of a Beta-D-glucose and an Alpha-D-glucose. The beta-D-glucose can be transported into the cytosol through a PTS permease where it is phosphorylated resulting in a Beta-D-glucose 6-phosphate. This compound can then join glycolysis

Pathway: Secondary Metabolites: Trehalose Biosynthesis and Metabolism (SMP0446381)